Glycerophospholipid metabolism in Sulfurospirillum arcachonense DSM 9755
Subsystem of EMBL GEMs Sulfurospirillum arcachonense DSM 9755, a genome-scale metabolic model of Sulfurospirillum arcachonense DSM 9755. It holds 154 reactions and 14 genes.
The model file names no subsystems; reactions are grouped by the subsystem or pathway that their identifiers have in BiGG, VMH, KEGG or MetaCyc, so a group may be only a fragment of its pathway.

1. Acyl-(acyl carrier protein):phosphate acyltransferase (C12:0)
   Dodecanoyl-ACP (n-C12:0ACP) + H+ + Phosphate → Acyl carrier protein + Dodecanoly-phosphate (n-C12:0)  (cytosol)
   Genes: WP_024954857.1

2. Acyl-phosphate:glycerol-3-phosphate acyltransferase (C12:0)
   Dodecanoly-phosphate (n-C12:0) + Glycerol 3-phosphate → 1-dodecanoyl-sn-glycerol 3-phosphate + H+ + Phosphate  (cytosol)
   Genes: WP_024954840.1

3. 1-tetradecanoyl-sn-glycerol 3-phosphate O-acyltransferase (n-C12:0), EC 2.3.1.51
   1-dodecanoyl-sn-glycerol 3-phosphate + Dodecanoyl-ACP (n-C12:0ACP) → Acyl carrier protein + 1,2-didodecanoyl-sn-glycerol 3-phosphate  (cytosol)
   Genes: WP_084607332.1

4. CDP-diacylglycerol synthetase (n-C12:0), EC 2.7.7.41
   CTP + H+ + 1,2-didodecanoyl-sn-glycerol 3-phosphate → CDP-1,2-didodecanoylglycerol + Diphosphate  (cytosol)
   Genes: WP_024954835.1 or WP_024955100.1

5. Phosphatidylglycerol synthase (n-C12:0), EC 2.7.8.5
   CDP-1,2-didodecanoylglycerol + Glycerol 3-phosphate → CMP + H+ + Phosphatidylglycerophosphate (didodecanoyl, n-C12:0)  (cytosol)

6. Phosphatidylserine syntase (n-C12:0), EC 2.7.8.8
   CDP-1,2-didodecanoylglycerol + L-Serine → CMP + H+ + Phosphatidylserine (didodecanoyl, n-C12:0)  (cytosol)

7. Phosphatidylserine decarboxylase (n-C12:0), EC 4.1.1.65
   H+ + Phosphatidylserine (didodecanoyl, n-C12:0) → CO2 + Phosphatidylethanolamine (didodecanoyl, n-C12:0)  (cytosol)
   Genes: WP_024954335.1

8. Phosphatidate phosphatase (n-C12:0)
   H2O + 1,2-didodecanoyl-sn-glycerol 3-phosphate → 1,2-Diacyl-sn-glycerol (didodecanoyl, n-C12:0) + Phosphate  (cytosol)

9. Diacylglycerol kinase (n-C12:0)
   1,2-Diacyl-sn-glycerol (didodecanoyl, n-C12:0) + ATP → ADP + H+ + 1,2-didodecanoyl-sn-glycerol 3-phosphate  (cytosol)
   Genes: WP_024955127.1

10. Acylphosphatase (C12:0)
   Dodecanoly-phosphate (n-C12:0) + H2O → Dodecanoate (n-C12:0) + 2 H+ + Phosphate  (cytosol)
   Genes: WP_024954640.1

11. 2-acyl-glycerophospho-ethanolamine acyltransferase (n-C12:0)
   2-Acyl-sn-glycero-3-phosphoethanolamine (n-C12:0) + ATP + Dodecanoate (n-C12:0) → AMP + Phosphatidylethanolamine (didodecanoyl, n-C12:0) + Diphosphate  (cytosol)
   Genes: WP_024953601.1 or WP_037940863.1

12. 2-acyl-glycerophospho-glycerol acyltransferase (n-C12:0)
   2-Acyl-sn-glycero-3-phosphoglycerol (n-C12:0) + ATP + Dodecanoate (n-C12:0) → AMP + Phosphatidylglycerol (didodecanoyl, n-C12:0) + Diphosphate  (cytosol)
   Genes: WP_024953601.1 or WP_037940863.1

13. Acyl-(acyl carrier protein):phosphate acyltransferase (C14:0)
   H+ + Myristoyl-ACP (n-C14:0ACP) + Phosphate → Acyl carrier protein + Tetradecanoyl-phosphate (n-C14:0)  (cytosol)
   Genes: WP_024954857.1

14. Acyl-phosphate:glycerol-3-phosphate acyltransferase (C14:0)
   Glycerol 3-phosphate + Tetradecanoyl-phosphate (n-C14:0) → 1-tetradecanoyl-sn-glycerol 3-phosphate + H+ + Phosphate  (cytosol)
   Genes: WP_024954840.1

15. 1-tetradecanoyl-sn-glycerol 3-phosphate O-acyltransferase (n-C14:0), EC 2.3.1.51
   1-tetradecanoyl-sn-glycerol 3-phosphate + Myristoyl-ACP (n-C14:0ACP) → Acyl carrier protein + 1,2-ditetradecanoyl-sn-glycerol 3-phosphate  (cytosol)
   Genes: WP_084607332.1

16. CDP-diacylglycerol synthetase (n-C14:0), EC 2.7.7.41
   CTP + H+ + 1,2-ditetradecanoyl-sn-glycerol 3-phosphate → CDP-1,2-ditetradecanoylglycerol + Diphosphate  (cytosol)
   Genes: WP_024954835.1 or WP_024955100.1

17. Phosphatidylglycerol synthase (n-C14:0)
   CDP-1,2-ditetradecanoylglycerol + Glycerol 3-phosphate → CMP + H+ + Phosphatidylglycerophosphate (ditetradecanoyl, n-C14:0)  (cytosol)

18. Phosphatidylserine syntase (n-C14:0)
   CDP-1,2-ditetradecanoylglycerol + L-Serine → CMP + H+ + Phosphatidylserine (ditetradecanoyl, n-C14:0)  (cytosol)

19. Phosphatidylserine decarboxylase (n-C14:0)
   H+ + Phosphatidylserine (ditetradecanoyl, n-C14:0) → CO2 + Phosphatidylethanolamine (ditetradecanoyl, n-C14:0)  (cytosol)
   Genes: WP_024954335.1

20. Phosphatidate phosphatase (n-C14:0)
   H2O + 1,2-ditetradecanoyl-sn-glycerol 3-phosphate → 1,2-Diacyl-sn-glycerol (ditetradecanoyl, n-C14:0) + Phosphate  (cytosol)

21. Diacylglycerol kinase (n-C14:0)
   1,2-Diacyl-sn-glycerol (ditetradecanoyl, n-C14:0) + ATP → ADP + H+ + 1,2-ditetradecanoyl-sn-glycerol 3-phosphate  (cytosol)
   Genes: WP_024955127.1

22. Acylphosphatase (C14:0)
   H2O + Tetradecanoyl-phosphate (n-C14:0) → 2 H+ + Phosphate + Tetradecanoate (n-C14:0)  (cytosol)
   Genes: WP_024954640.1

23. 2-acyl-glycerophospho-ethanolamine acyltransferase (n-C14:0)
   2-Acyl-sn-glycero-3-phosphoethanolamine (n-C14:0) + ATP + Tetradecanoate (n-C14:0) → AMP + Phosphatidylethanolamine (ditetradecanoyl, n-C14:0) + Diphosphate  (cytosol)
   Genes: WP_024953601.1 or WP_037940863.1

24. 2-acyl-glycerophospho-glycerol acyltransferase (n-C14:0)
   2-Acyl-sn-glycero-3-phosphoglycerol (n-C14:0) + ATP + Tetradecanoate (n-C14:0) → AMP + Phosphatidylglycerol (ditetradecanoyl, n-C14:0) + Diphosphate  (cytosol)
   Genes: WP_024953601.1 or WP_037940863.1

25. Acyl-(acyl carrier protein):phosphate acyltransferase (C14:1)
   H+ + Phosphate + Cis-tetradec-7-enoyl-[acyl-carrier protein] (n-C14:1) → Acyl carrier protein + Tetradecanoyl-phosphate (n-C14:1)  (cytosol)
   Genes: WP_024954857.1

26. Acyl-phosphate:glycerol-3-phosphate acyltransferase (C14:1)
   Glycerol 3-phosphate + Tetradecanoyl-phosphate (n-C14:1) → 1-tetradec-7-enoyl-sn-glycerol 3-phosphate + H+ + Phosphate  (cytosol)
   Genes: WP_024954840.1

27. 1-tetradec-7-enoyl-sn-glycerol 3-phosphate O-acyltransferase (n-C14:1), EC 2.3.1.51
   1-tetradec-7-enoyl-sn-glycerol 3-phosphate + Cis-tetradec-7-enoyl-[acyl-carrier protein] (n-C14:1) → Acyl carrier protein + 1,2-ditetradec-7-enoyl-sn-glycerol 3-phosphate  (cytosol)
   Genes: WP_084607332.1

28. CDP-diacylglycerol synthetase (n-C14:1), EC 2.7.7.41
   CTP + H+ + 1,2-ditetradec-7-enoyl-sn-glycerol 3-phosphate → CDP-1,2-ditetradec-7-enoylglycerol + Diphosphate  (cytosol)
   Genes: WP_024955100.1

29. Phosphatidylglycerol synthase (n-C14:1)
   CDP-1,2-ditetradec-7-enoylglycerol + Glycerol 3-phosphate → CMP + H+ + Phosphatidylglycerophosphate (ditetradec-7-enoyl, n-C14:1)  (cytosol)

30. Phosphatidylserine syntase (n-C14:1)
   CDP-1,2-ditetradec-7-enoylglycerol + L-Serine → CMP + H+ + Phosphatidylserine (ditetradec-7-enoyl, n-C14:1)  (cytosol)

31. Phosphatidylserine decarboxylase (n-C14:1)
   H+ + Phosphatidylserine (ditetradec-7-enoyl, n-C14:1) → CO2 + Phosphatidylethanolamine (ditetradec-7-enoyl, n-C14:1)  (cytosol)
   Genes: WP_024954335.1

32. Phosphatidate phosphatase (n-C14:1)
   H2O + 1,2-ditetradec-7-enoyl-sn-glycerol 3-phosphate → 1,2-Diacyl-sn-glycerol (ditetradec-7-enoyl, n-C14:1) + Phosphate  (cytosol)

33. Diacylglycerol kinase (n-C14:1)
   1,2-Diacyl-sn-glycerol (ditetradec-7-enoyl, n-C14:1) + ATP → ADP + H+ + 1,2-ditetradec-7-enoyl-sn-glycerol 3-phosphate  (cytosol)
   Genes: WP_024955127.1

34. Acylphosphatase (C14:1)
   H2O + Tetradecanoyl-phosphate (n-C14:1) → 2 H+ + Phosphate + Tetradecenoate (n-C14:1)  (cytosol)
   Genes: WP_024954640.1

35. 2-acyl-glycerophospho-ethanolamine acyltransferase (n-C14:1)
   2-Acyl-sn-glycero-3-phosphoethanolamine (n-C14:1) + ATP + Tetradecenoate (n-C14:1) → AMP + Phosphatidylethanolamine (ditetradec-7-enoyl, n-C14:1) + Diphosphate  (cytosol)
   Genes: WP_024953601.1 or WP_037940863.1

36. 2-acyl-glycerophospho-glycerol acyltransferase (n-C14:1)
   2-Acyl-sn-glycero-3-phosphoglycerol (n-C14:1) + ATP + Tetradecenoate (n-C14:1) → AMP + Phosphatidylglycerol (ditetradec-7-enoyl, n-C14:1) + Diphosphate  (cytosol)
   Genes: WP_024953601.1 or WP_037940863.1

37. Acyl-(acyl carrier protein):phosphate acyltransferase (C16:0)
   H+ + Palmitoyl-ACP (n-C16:0ACP) + Phosphate → Acyl carrier protein + Hexadecanoyl-phosphate (n-C16:0)  (cytosol)
   Genes: WP_024954857.1

38. Acyl-phosphate:glycerol-3-phosphate acyltransferase (C16:0)
   Glycerol 3-phosphate + Hexadecanoyl-phosphate (n-C16:0) → 1-hexadecanoyl-sn-glycerol 3-phosphate + H+ + Phosphate  (cytosol)
   Genes: WP_024954840.1

39. 1-hexadecanoyl-sn-glycerol 3-phosphate O-acyltransferase (n-C16:0), EC 2.3.1.51
   1-hexadecanoyl-sn-glycerol 3-phosphate + Palmitoyl-ACP (n-C16:0ACP) → Acyl carrier protein + 1,2-dihexadecanoyl-sn-glycerol 3-phosphate  (cytosol)
   Genes: WP_084607332.1

40. CDP-diacylglycerol synthetase (n-C16:0), EC 2.7.7.41
   CTP + H+ + 1,2-dihexadecanoyl-sn-glycerol 3-phosphate → CDP-1,2-dihexadecanoylglycerol + Diphosphate  (cytosol)
   Genes: WP_024954835.1 or WP_024955100.1

41. CDPPT160
   CDP-1,2-dihexadecanoylglycerol + Myo-Inositol → CMP + H+ + Phosphatidyl 1D myo inositol  (cytosol)

42. Phosphatidylglycerol synthase (n-C16:0), EC 2.7.8.5
   CDP-1,2-dihexadecanoylglycerol + Glycerol 3-phosphate → CMP + H+ + Phosphatidylglycerophosphate (dihexadecanoyl, n-C16:0)  (cytosol)

43. Phosphatidylserine syntase (n-C16:0), EC 2.7.8.8
   CDP-1,2-dihexadecanoylglycerol + L-Serine → CMP + H+ + Phosphatidylserine (dihexadecanoyl, n-C16:0)  (cytosol)

44. Phosphatidylserine decarboxylase (n-C16:0), EC 4.1.1.65
   H+ + Phosphatidylserine (dihexadecanoyl, n-C16:0) → CO2 + Phosphatidylethanolamine (dihexadecanoyl, n-C16:0)  (cytosol)
   Genes: WP_024954335.1

45. Acylphosphatase (C16:0)
   H2O + Hexadecanoyl-phosphate (n-C16:0) → 2 H+ + Hexadecanoate (n-C16:0) + Phosphate  (cytosol)
   Genes: WP_024954640.1

46. 2-acyl-glycerophospho-ethanolamine acyltransferase (n-C16:0), EC 2.3.1.40
   2-Acyl-sn-glycero-3-phosphoethanolamine (n-C16:0) + ATP + Hexadecanoate (n-C16:0) → AMP + Phosphatidylethanolamine (dihexadecanoyl, n-C16:0) + Diphosphate  (cytosol)
   Genes: WP_024953601.1 or WP_037940863.1

47. 2-acyl-glycerophospho-glycerol acyltransferase (n-C16:0)
   2-Acyl-sn-glycero-3-phosphoglycerol (n-C16:0) + ATP + Hexadecanoate (n-C16:0) → AMP + Phosphatidylglycerol (dihexadecanoyl, n-C16:0) + Diphosphate  (cytosol)
   Genes: WP_024953601.1 or WP_037940863.1

48. Acyl-(acyl carrier protein):phosphate acyltransferase (C16:1)
   H+ + Cis-hexadec-9-enoyl-[acyl-carrier protein] (n-C16:1) + Phosphate → Acyl carrier protein + Hexadecanoyl-phosphate (n-C16:1)  (cytosol)
   Genes: WP_024954857.1

49. Acyl-phosphate:glycerol-3-phosphate acyltransferase (C16:1)
   Glycerol 3-phosphate + Hexadecanoyl-phosphate (n-C16:1) → 1-hexadec-9-enoyl-sn-glycerol 3-phosphate + H+ + Phosphate  (cytosol)
   Genes: WP_024954840.1

50. 1-hexadec-7-enoyl-sn-glycerol 3-phosphate O-acyltransferase (n-C16:1), EC 2.3.1.51
   1-hexadec-9-enoyl-sn-glycerol 3-phosphate + Cis-hexadec-9-enoyl-[acyl-carrier protein] (n-C16:1) → Acyl carrier protein + 1,2-dihexadec-9-enoyl-sn-glycerol 3-phosphate  (cytosol)
   Genes: WP_084607332.1

51. CDP-diacylglycerol synthetase (n-C16:1), EC 2.7.7.41
   CTP + H+ + 1,2-dihexadec-9-enoyl-sn-glycerol 3-phosphate → CDP-1,2-dihexadec-9-enoylglycerol + Diphosphate  (cytosol)
   Genes: WP_024954835.1 or WP_024955100.1

52. Phosphatidylglycerol synthase (n-C16:1), EC 2.7.8.5
   CDP-1,2-dihexadec-9-enoylglycerol + Glycerol 3-phosphate → CMP + H+ + Phosphatidylglycerophosphate (dihexadec-9-enoyl, n-C16:1)  (cytosol)

53. Phosphatidylserine syntase (n-C16:1), EC 2.7.8.8
   CDP-1,2-dihexadec-9-enoylglycerol + L-Serine → CMP + H+ + Phosphatidylserine (dihexadec-9-enoyl, n-C16:1)  (cytosol)

54. Phosphatidylserine decarboxylase (n-C16:1), EC 4.1.1.65
   H+ + Phosphatidylserine (dihexadec-9-enoyl, n-C16:1) → CO2 + Phosphatidylethanolamine (dihexadec-9enoyl, n-C16:1)  (cytosol)
   Genes: WP_024954335.1

55. Acylphosphatase (C16:1)
   H2O + Hexadecanoyl-phosphate (n-C16:1) → 2 H+ + Hexadecenoate (n-C16:1) + Phosphate  (cytosol)
   Genes: WP_024954640.1

56. 2-acyl-glycerophospho-ethanolamine acyltransferase (n-C16:1)
   2-Acyl-sn-glycero-3-phosphoethanolamine (n-C16:1) + ATP + Hexadecenoate (n-C16:1) → AMP + Phosphatidylethanolamine (dihexadec-9enoyl, n-C16:1) + Diphosphate  (cytosol)
   Genes: WP_024953601.1 or WP_037940863.1

57. 2-acyl-glycerophospho-glycerol acyltransferase (n-C16:1)
   2-Acyl-sn-glycero-3-phosphoglycerol (n-C16:1) + ATP + Hexadecenoate (n-C16:1) → AMP + Phosphatidylglycerol (dihexadec-9-enoyl, n-C16:1) + Diphosphate  (cytosol)
   Genes: WP_024953601.1 or WP_037940863.1

58. Acyl-(acyl carrier protein):phosphate acyltransferase (C18:0)
   H+ + Octadecanoyl-ACP (n-C18:0ACP) + Phosphate → Acyl carrier protein + Octadecanoyl-phosphate (n-C18:0)  (cytosol)
   Genes: WP_024954857.1

59. Acyl-phosphate:glycerol-3-phosphate acyltransferase (C18:0)
   Glycerol 3-phosphate + Octadecanoyl-phosphate (n-C18:0) → 1-octadecanoyl-sn-glycerol 3-phosphate + H+ + Phosphate  (cytosol)
   Genes: WP_024954840.1

60. 1-octadecanoyl-sn-glycerol 3-phosphate O-acyltransferase (n-C18:0), EC 2.3.1.51
   1-octadecanoyl-sn-glycerol 3-phosphate + Octadecanoyl-ACP (n-C18:0ACP) → Acyl carrier protein + 1,2-dioctadecanoyl-sn-glycerol 3-phosphate  (cytosol)
   Genes: WP_084607332.1

61. CDP-diacylglycerol synthetase (n-C18:0), EC 2.7.7.41
   CTP + H+ + 1,2-dioctadecanoyl-sn-glycerol 3-phosphate → CDP-1,2-dioctadecanoylglycerol + Diphosphate  (cytosol)
   Genes: WP_024954835.1 or WP_024955100.1

62. Phosphatidylglycerol synthase (n-C18:0), EC 2.7.8.5
   CDP-1,2-dioctadecanoylglycerol + Glycerol 3-phosphate → CMP + H+ + Phosphatidylglycerophosphate (dioctadecanoyl, n-C18:0)  (cytosol)

63. Phosphatidylserine syntase (n-C18:0), EC 2.7.8.8
   CDP-1,2-dioctadecanoylglycerol + L-Serine → CMP + H+ + Phosphatidylserine (dioctadecanoyl, n-C18:0)  (cytosol)

64. Phosphatidylserine decarboxylase (n-C18:0), EC 4.1.1.65
   H+ + Phosphatidylserine (dioctadecanoyl, n-C18:0) → CO2 + Phosphatidylethanolamine (dioctadecanoyl, n-C18:0)  (cytosol)
   Genes: WP_024954335.1

65. Phosphatidate phosphatase (n-C18:0)
   H2O + 1,2-dioctadecanoyl-sn-glycerol 3-phosphate → 1,2-Diacyl-sn-glycerol (dioctadecanoyl, n-C18:0) + Phosphate  (cytosol)

66. Diacylglycerol kinase (n-C18:0)
   1,2-Diacyl-sn-glycerol (dioctadecanoyl, n-C18:0) + ATP → ADP + H+ + 1,2-dioctadecanoyl-sn-glycerol 3-phosphate  (cytosol)
   Genes: WP_024955127.1

67. Acylphosphatase (C18:0)
   H2O + Octadecanoyl-phosphate (n-C18:0) → 2 H+ + Octadecanoate (n-C18:0) + Phosphate  (cytosol)
   Genes: WP_024954640.1

68. 2-acyl-glycerophospho-ethanolamine acyltransferase (n-C18:0), EC 2.3.1.40
   2-Acyl-sn-glycero-3-phosphoethanolamine (n-C18:0) + ATP + Octadecanoate (n-C18:0) → AMP + Phosphatidylethanolamine (dioctadecanoyl, n-C18:0) + Diphosphate  (cytosol)
   Genes: WP_024953601.1 or WP_037940863.1

69. 2-acyl-glycerophospho-glycerol acyltransferase (n-C18:0)
   2-Acyl-sn-glycero-3-phosphoglycerol (n-C18:0) + ATP + Octadecanoate (n-C18:0) → AMP + Phosphatidylglycerol (dioctadecanoyl, n-C18:0) + Diphosphate  (cytosol)
   Genes: WP_024953601.1 or WP_037940863.1

70. Acyl-(acyl carrier protein):phosphate acyltransferase (C18:1)
   H+ + Cis-octadec-11-enoyl-[acyl-carrier protein] (n-C18:1) + Phosphate → Acyl carrier protein + Octadecanoyl-phosphate (n-C18:1)  (cytosol)
   Genes: WP_024954857.1

71. Acyl-phosphate:glycerol-3-phosphate acyltransferase (C18:1)
   Glycerol 3-phosphate + Octadecanoyl-phosphate (n-C18:1) → 1-octadec-11-enoyl-sn-glycerol 3-phosphate + H+ + Phosphate  (cytosol)
   Genes: WP_024954840.1

72. 1-octadec-7-enoyl-sn-glycerol 3-phosphate O-acyltransferase (n-C18:1), EC 2.3.1.51
   1-octadec-11-enoyl-sn-glycerol 3-phosphate + Cis-octadec-11-enoyl-[acyl-carrier protein] (n-C18:1) → Acyl carrier protein + 1,2-dioctadec-11-enoyl-sn-glycerol 3-phosphate  (cytosol)
   Genes: WP_084607332.1

73. CDP-diacylglycerol synthetase (n-C18:1), EC 2.7.7.41
   CTP + H+ + 1,2-dioctadec-11-enoyl-sn-glycerol 3-phosphate → CDP-1,2-dioctadec-11-enoylglycerol + Diphosphate  (cytosol)
   Genes: WP_024954835.1 or WP_024955100.1

74. Phosphatidylglycerol synthase (n-C18:1), EC 2.7.8.5
   CDP-1,2-dioctadec-11-enoylglycerol + Glycerol 3-phosphate → CMP + H+ + Phosphatidylglycerophosphate (dioctadec-11-enoyl, n-C18:1)  (cytosol)

75. Phosphatidylserine syntase (n-C18:1), EC 2.7.8.8
   CDP-1,2-dioctadec-11-enoylglycerol + L-Serine → CMP + H+ + Phosphatidylserine (dioctadec-11-enoyl, n-C18:1)  (cytosol)

76. Phosphatidylserine decarboxylase (n-C18:1), EC 4.1.1.65
   H+ + Phosphatidylserine (dioctadec-11-enoyl, n-C18:1) → CO2 + Phosphatidylethanolamine (dioctadec-11-enoyl, n-C18:1)  (cytosol)
   Genes: WP_024954335.1

77. Acylphosphatase (C18:1)
   H2O + Octadecanoyl-phosphate (n-C18:1) → 2 H+ + Octadecenoate (n-C18:1) + Phosphate  (cytosol)
   Genes: WP_024954640.1

78. 2-acyl-glycerophospho-ethanolamine acyltransferase (n-C18:1)
   2-Acyl-sn-glycero-3-phosphoethanolamine (n-C18:1) + ATP + Octadecenoate (n-C18:1) → AMP + Phosphatidylethanolamine (dioctadec-11-enoyl, n-C18:1) + Diphosphate  (cytosol)
   Genes: WP_024953601.1 or WP_037940863.1

79. 2-acyl-glycerophospho-glycerol acyltransferase (n-C18:1)
   2-Acyl-sn-glycero-3-phosphoglycerol (n-C18:1) + ATP + Octadecenoate (n-C18:1) → AMP + Phosphatidylglycerol (dioctadec-11-enoyl, n-C18:1) + Diphosphate  (cytosol)
   Genes: WP_024953601.1 or WP_037940863.1

80. Diacylglycerol kinase (n-C16:0), EC 2.7.1.107
   1,2-Diacyl-sn-glycerol (dihexadecanoyl, n-C16:0) + ATP → ADP + H+ + 1,2-dihexadecanoyl-sn-glycerol 3-phosphate  (cytosol)
   Genes: WP_024955127.1

81. Glycerophosphodiester phosphodiesterase (Glycerophosphoethanolamine), EC 3.1.4.46
   Sn-Glycero-3-phosphoethanolamine + H2O → Ethanolamine + Glycerol 3-phosphate + H+  (cytosol)
   Genes: WP_024955371.1

82. Glycerol-3-phosphate acyltransferase (C12:0), EC 2.3.1.15
   Dodecanoyl-ACP (n-C12:0ACP) + Glycerol 3-phosphate → 1-dodecanoyl-sn-glycerol 3-phosphate + Acyl carrier protein  (cytosol)
   Genes: WP_024954857.1

83. Glycerol-3-phosphate acyltransferase (C14:0), EC 2.3.1.15
   Glycerol 3-phosphate + Myristoyl-ACP (n-C14:0ACP) → 1-tetradecanoyl-sn-glycerol 3-phosphate + Acyl carrier protein  (cytosol)
   Genes: WP_024954857.1

84. Glycerol-3-phosphate acyltransferase (C16:0), EC 2.3.1.15
   Glycerol 3-phosphate + Palmitoyl-ACP (n-C16:0ACP) → 1-hexadecanoyl-sn-glycerol 3-phosphate + Acyl carrier protein  (cytosol)
   Genes: WP_024954857.1

85. Glycerol-3-phosphate acyltransferase (C16:1), EC 2.3.1.15
   Glycerol 3-phosphate + Cis-hexadec-9-enoyl-[acyl-carrier protein] (n-C16:1) → 1-hexadec-9-enoyl-sn-glycerol 3-phosphate + Acyl carrier protein  (cytosol)
   Genes: WP_024954857.1

86. Glycerol-3-phosphate acyltransferase (C18:0), EC 2.3.1.15
   Glycerol 3-phosphate + Octadecanoyl-ACP (n-C18:0ACP) → 1-octadecanoyl-sn-glycerol 3-phosphate + Acyl carrier protein  (cytosol)
   Genes: WP_024954857.1

87. Glycerol-3-phosphate acyltransferase (C18:1), EC 2.3.1.15
   Glycerol 3-phosphate + Cis-octadec-11-enoyl-[acyl-carrier protein] (n-C18:1) → 1-octadec-11-enoyl-sn-glycerol 3-phosphate + Acyl carrier protein  (cytosol)
   Genes: WP_024954857.1

88. Glycerol-3-phosphate dehydrogenase (NAD), EC 1.1.1.94
   Glycerol 3-phosphate + NAD+ ⇌ Dihydroxyacetone phosphate + H+ + NADH  (cytosol)
   Genes: WP_024955131.1

89. Glycerophosphodiester phosphodiesterase (Glycerophosphoglycerol), EC 3.1.4.46
   Glycerophosphoglycerol + H2O → Glycerol + Glycerol 3-phosphate + H+  (cytosol)
   Genes: WP_024955371.1

90. Phosphatidylglycerol phosphate phosphatase (periplasm, n-C14:0), EC 3.1.3.27
   H2O + Phosphatidylglycerophosphate (didodecanoyl, n-C12:0) → Phosphatidylglycerol (didodecanoyl, n-C12:0) + Phosphate  (periplasm)

91. Phospholipase A1 (phosphatidylglycerol, n-C12:0) (periplasm)
   H2O + Phosphatidylglycerol (didodecanoyl, n-C12:0) → 2-Acyl-sn-glycero-3-phosphoglycerol (n-C12:0) + Dodecanoate (n-C12:0) + H+  (periplasm)
   Genes: WP_084607350.1

92. Phospholipase A2 (phosphatidylglycerol, n-C12:0) (periplasm)
   H2O + Phosphatidylglycerol (didodecanoyl, n-C12:0) → 1-Acyl-sn-glycero-3-phosphoglycerol (n-C12:0) + Dodecanoate (n-C12:0) + H+  (periplasm)
   Genes: WP_084607350.1

93. Lysophospholipase L1 (2-acylglycerophosphoglycerol, n-C12:0) (periplasm)
   1-Acyl-sn-glycero-3-phosphoglycerol (n-C12:0) + H2O → Dodecanoate (n-C12:0) + Glycerophosphoglycerol + H+  (periplasm)
   Genes: WP_024955407.1

94. Glycerophosphodiester phosphodiesterase (Glycerophosphoglycerol), EC 3.1.4.46
   Glycerophosphoglycerol + H2O → Glycerol + Glycerol 3-phosphate + H+  (periplasm)

95. Phosphatidylglycerol phosphate phosphatase (periplasm, n-C14:0)
   H2O + Phosphatidylglycerophosphate (ditetradecanoyl, n-C14:0) → Phosphatidylglycerol (ditetradecanoyl, n-C14:0) + Phosphate  (periplasm)

96. Phospholipase A1 (phosphatidylglycerol, n-C14:0) (periplasm)
   H2O + Phosphatidylglycerol (ditetradecanoyl, n-C14:0) → 2-Acyl-sn-glycero-3-phosphoglycerol (n-C14:0) + H+ + Tetradecanoate (n-C14:0)  (periplasm)
   Genes: WP_084607350.1

97. Phospholipase A2 (phosphatidylglycerol, n-C14:0) (periplasm)
   H2O + Phosphatidylglycerol (ditetradecanoyl, n-C14:0) → 1-Acyl-sn-glycero-3-phosphoglycerol (n-C14:0) + H+ + Tetradecanoate (n-C14:0)  (periplasm)
   Genes: WP_084607350.1

98. Lysophospholipase L1 (2-acylglycerophosphoglycerol, n-C14:0) (periplasm)
   1-Acyl-sn-glycero-3-phosphoglycerol (n-C14:0) + H2O → Glycerophosphoglycerol + H+ + Tetradecanoate (n-C14:0)  (periplasm)
   Genes: WP_024955407.1

99. Phosphatidylglycerol phosphate phosphatase (periplasm, n-C14:1)
   H2O + Phosphatidylglycerophosphate (ditetradec-7-enoyl, n-C14:1) → Phosphatidylglycerol (ditetradec-7-enoyl, n-C14:1) + Phosphate  (periplasm)

100. Phospholipase A1 (phosphatidylglycerol, n-C14:1) (periplasm)
   H2O + Phosphatidylglycerol (ditetradec-7-enoyl, n-C14:1) → 2-Acyl-sn-glycero-3-phosphoglycerol (n-C14:1) + H+ + Tetradecenoate (n-C14:1)  (periplasm)
   Genes: WP_084607350.1

101. Phospholipase A2 (phosphatidylglycerol, n-C14:1) (periplasm)
   H2O + Phosphatidylglycerol (ditetradec-7-enoyl, n-C14:1) → 1-Acyl-sn-glycero-3-phosphoglycerol (n-C14:1) + H+ + Tetradecenoate (n-C14:1)  (periplasm)
   Genes: WP_084607350.1

102. Lysophospholipase L1 (2-acylglycerophosphoglycerol, n-C14:1) (periplasm)
   1-Acyl-sn-glycero-3-phosphoglycerol (n-C14:1) + H2O → Glycerophosphoglycerol + H+ + Tetradecenoate (n-C14:1)  (periplasm)
   Genes: WP_024955407.1

103. Phosphatidylglycerol phosphate phosphatase (periplasm, n-C16:0), EC 3.1.3.27
   H2O + Phosphatidylglycerophosphate (dihexadecanoyl, n-C16:0) → Phosphatidylglycerol (dihexadecanoyl, n-C16:0) + Phosphate  (periplasm)

104. Phospholipase A1 (phosphatidylglycerol, n-C16:0) (periplasm)
   H2O + Phosphatidylglycerol (dihexadecanoyl, n-C16:0) → 2-Acyl-sn-glycero-3-phosphoglycerol (n-C16:0) + H+ + Hexadecanoate (n-C16:0)  (periplasm)
   Genes: WP_084607350.1

105. Phospholipase A2 (phosphatidylglycerol, n-C16:0) (periplasm)
   H2O + Phosphatidylglycerol (dihexadecanoyl, n-C16:0) → 1-Acyl-sn-glycero-3-phosphoglycerol (n-C16:0) + H+ + Hexadecanoate (n-C16:0)  (periplasm)
   Genes: WP_084607350.1

106. Lysophospholipase L1 (2-acylglycerophosphoglycerol, n-C16:0) (periplasm)
   1-Acyl-sn-glycero-3-phosphoglycerol (n-C16:0) + H2O → Glycerophosphoglycerol + H+ + Hexadecanoate (n-C16:0)  (periplasm)
   Genes: WP_024955407.1

107. Phosphatidylglycerol phosphate phosphatase (periplasm, n-C16:1), EC 3.1.3.27
   H2O + Phosphatidylglycerophosphate (dihexadec-9-enoyl, n-C16:1) → Phosphatidylglycerol (dihexadec-9-enoyl, n-C16:1) + Phosphate  (periplasm)

108. Phospholipase A1 (phosphatidylglycerol, n-C16:1) (periplasm)
   H2O + Phosphatidylglycerol (dihexadec-9-enoyl, n-C16:1) → 2-Acyl-sn-glycero-3-phosphoglycerol (n-C16:1) + H+ + Hexadecenoate (n-C16:1)  (periplasm)
   Genes: WP_084607350.1

109. Phospholipase A2 (phosphatidylglycerol, n-C16:1) (periplasm)
   H2O + Phosphatidylglycerol (dihexadec-9-enoyl, n-C16:1) → 1-Acyl-sn-glycero-3-phosphoglycerol (n-C16:1) + H+ + Hexadecenoate (n-C16:1)  (periplasm)
   Genes: WP_084607350.1

110. Lysophospholipase L1 (2-acylglycerophosphoglycerol, n-C16:1) (periplasm)
   1-Acyl-sn-glycero-3-phosphoglycerol (n-C16:1) + H2O → Glycerophosphoglycerol + H+ + Hexadecenoate (n-C16:1)  (periplasm)
   Genes: WP_024955407.1

111. Phosphatidylglycerol phosphate phosphatase (periplasm, n-C18:0), EC 3.1.3.27
   H2O + Phosphatidylglycerophosphate (dioctadecanoyl, n-C18:0) → Phosphatidylglycerol (dioctadecanoyl, n-C18:0) + Phosphate  (periplasm)

112. Phospholipase A1 (phosphatidylglycerol, n-C18:0) (periplasm)
   H2O + Phosphatidylglycerol (dioctadecanoyl, n-C18:0) → 2-Acyl-sn-glycero-3-phosphoglycerol (n-C18:0) + H+ + Octadecanoate (n-C18:0)  (periplasm)
   Genes: WP_084607350.1

113. Phospholipase A2 (phosphatidylglycerol, n-C18:0) (periplasm)
   H2O + Phosphatidylglycerol (dioctadecanoyl, n-C18:0) → 1-Acyl-sn-glycero-3-phosphoglycerol (n-C18:0) + H+ + Octadecanoate (n-C18:0)  (periplasm)
   Genes: WP_084607350.1

114. Lysophospholipase L1 (2-acylglycerophosphoglycerol, n-C18:0) (periplasm)
   1-Acyl-sn-glycero-3-phosphoglycerol (n-C18:0) + H2O → Glycerophosphoglycerol + H+ + Octadecanoate (n-C18:0)  (periplasm)
   Genes: WP_024955407.1

115. Phosphatidylglycerol phosphate phosphatase (periplasm, n-C18:1), EC 3.1.3.27
   H2O + Phosphatidylglycerophosphate (dioctadec-11-enoyl, n-C18:1) → Phosphatidylglycerol (dioctadec-11-enoyl, n-C18:1) + Phosphate  (periplasm)

116. Phospholipase A1 (phosphatidylglycerol, n-C18:1) (periplasm)
   H2O + Phosphatidylglycerol (dioctadec-11-enoyl, n-C18:1) → 2-Acyl-sn-glycero-3-phosphoglycerol (n-C18:1) + H+ + Octadecenoate (n-C18:1)  (periplasm)
   Genes: WP_084607350.1

117. Phospholipase A2 (phosphatidylglycerol, n-C18:1) (periplasm)
   H2O + Phosphatidylglycerol (dioctadec-11-enoyl, n-C18:1) → 1-Acyl-sn-glycero-3-phosphoglycerol (n-C18:1) + H+ + Octadecenoate (n-C18:1)  (periplasm)
   Genes: WP_084607350.1

118. Lysophospholipase L1 (2-acylglycerophosphoglycerol, n-C18:1) (periplasm)
   1-Acyl-sn-glycero-3-phosphoglycerol (n-C18:1) + H2O → Glycerophosphoglycerol + H+ + Octadecenoate (n-C18:1)  (periplasm)
   Genes: WP_024955407.1

119. Phospholipase A1 (phosphatidylethanolamine, n-C12:0) (periplasm)
   H2O + Phosphatidylethanolamine (didodecanoyl, n-C12:0) → 2-Acyl-sn-glycero-3-phosphoethanolamine (n-C12:0) + Dodecanoate (n-C12:0) + H+  (periplasm)
   Genes: WP_084607350.1

120. Phospholipase A1 (phosphatidylethanolamine, n-C14:0) (periplasm)
   H2O + Phosphatidylethanolamine (ditetradecanoyl, n-C14:0) → 2-Acyl-sn-glycero-3-phosphoethanolamine (n-C14:0) + H+ + Tetradecanoate (n-C14:0)  (periplasm)
   Genes: WP_084607350.1

121. Phospholipase A1 (phosphatidylethanolamine, n-C14:1) (periplasm)
   H2O + Phosphatidylethanolamine (ditetradec-7-enoyl, n-C14:1) → 2-Acyl-sn-glycero-3-phosphoethanolamine (n-C14:1) + H+ + Tetradecenoate (n-C14:1)  (periplasm)
   Genes: WP_084607350.1

122. Phospholipase A1 (phosphatidylethanolamine, n-C16:0) (periplasm), EC 3.1.1.32
   H2O + Phosphatidylethanolamine (dihexadecanoyl, n-C16:0) → 2-Acyl-sn-glycero-3-phosphoethanolamine (n-C16:0) + H+ + Hexadecanoate (n-C16:0)  (periplasm)
   Genes: WP_084607350.1

123. Phospholipase A1 (phosphatidylethanolamine, n-C16:1) (periplasm)
   H2O + Phosphatidylethanolamine (dihexadec-9enoyl, n-C16:1) → 2-Acyl-sn-glycero-3-phosphoethanolamine (n-C16:1) + H+ + Hexadecenoate (n-C16:1)  (periplasm)
   Genes: WP_084607350.1

124. Phospholipase A1 (phosphatidylethanolamine, n-C18:0) (periplasm), EC 3.1.1.32
   H2O + Phosphatidylethanolamine (dioctadecanoyl, n-C18:0) → 2-Acyl-sn-glycero-3-phosphoethanolamine (n-C18:0) + H+ + Octadecanoate (n-C18:0)  (periplasm)
   Genes: WP_084607350.1

125. Phospholipase A1 (phosphatidylethanolamine, n-C18:1) (periplasm)
   H2O + Phosphatidylethanolamine (dioctadec-11-enoyl, n-C18:1) → 2-Acyl-sn-glycero-3-phosphoethanolamine (n-C18:1) + H+ + Octadecenoate (n-C18:1)  (periplasm)
   Genes: WP_084607350.1

126. Phospholipase A2 (phosphatidate, n-C12:0) (periplasm), EC 3.1.1.4
   H2O + 1,2-didodecanoyl-sn-glycerol 3-phosphate → 1-dodecanoyl-sn-glycerol 3-phosphate + Dodecanoate (n-C12:0) + H+  (periplasm)
   Genes: WP_084607350.1

127. Lysophospholipase L1 (2-acylglycerophosphotidate, n-C12:0) (periplasm), EC 3.1.1.5
   1-dodecanoyl-sn-glycerol 3-phosphate + H2O → Dodecanoate (n-C12:0) + Glycerol 3-phosphate + H+  (periplasm)
   Genes: WP_024955407.1

128. Phospholipase A2 (phosphatidate, n-C14:0) (periplasm), EC 3.1.1.4
   H2O + 1,2-ditetradecanoyl-sn-glycerol 3-phosphate → 1-tetradecanoyl-sn-glycerol 3-phosphate + H+ + Tetradecanoate (n-C14:0)  (periplasm)
   Genes: WP_084607350.1

129. Lysophospholipase L1 (2-acylglycerophosphotidate, n-C14:0) (periplasm), EC 3.1.1.5
   1-tetradecanoyl-sn-glycerol 3-phosphate + H2O → Glycerol 3-phosphate + H+ + Tetradecanoate (n-C14:0)  (periplasm)
   Genes: WP_024955407.1

130. Phospholipase A2 (phosphatidate, n-C14:1) (periplasm), EC 3.1.1.4
   H2O + 1,2-ditetradec-7-enoyl-sn-glycerol 3-phosphate → 1-tetradec-7-enoyl-sn-glycerol 3-phosphate + H+ + Tetradecenoate (n-C14:1)  (periplasm)
   Genes: WP_084607350.1

131. Lysophospholipase L1 (2-acylglycerophosphotidate, n-C14:1) (periplasm), EC 3.1.1.5
   1-tetradec-7-enoyl-sn-glycerol 3-phosphate + H2O → Glycerol 3-phosphate + H+ + Tetradecenoate (n-C14:1)  (periplasm)
   Genes: WP_024955407.1

132. Phospholipase A2 (phosphatidate, n-C16:0) (periplasm), EC 3.1.1.4
   H2O + 1,2-dihexadecanoyl-sn-glycerol 3-phosphate → 1-hexadecanoyl-sn-glycerol 3-phosphate + H+ + Hexadecanoate (n-C16:0)  (periplasm)
   Genes: WP_084607350.1

133. Lysophospholipase L1 (2-acylglycerophosphotidate, n-C16:0) (periplasm), EC 3.1.1.5
   1-hexadecanoyl-sn-glycerol 3-phosphate + H2O → Glycerol 3-phosphate + H+ + Hexadecanoate (n-C16:0)  (periplasm)
   Genes: WP_024955407.1

134. Phospholipase A2 (phosphatidate, n-C16:1) (periplasm)
   H2O + 1,2-dihexadec-9-enoyl-sn-glycerol 3-phosphate → 1-hexadec-9-enoyl-sn-glycerol 3-phosphate + H+ + Hexadecenoate (n-C16:1)  (periplasm)
   Genes: WP_084607350.1

135. Lysophospholipase L1 (2-acylglycerophosphotidate, n-C16:1) (periplasm)
   1-hexadec-9-enoyl-sn-glycerol 3-phosphate + H2O → Glycerol 3-phosphate + H+ + Hexadecenoate (n-C16:1)  (periplasm)
   Genes: WP_024955407.1

136. Phospholipase A2 (phosphatidate, n-C18:0) (periplasm), EC 3.1.1.4
   H2O + 1,2-dioctadecanoyl-sn-glycerol 3-phosphate → 1-octadecanoyl-sn-glycerol 3-phosphate + H+ + Octadecanoate (n-C18:0)  (periplasm)
   Genes: WP_084607350.1

137. Lysophospholipase L1 (2-acylglycerophosphotidate, n-C18:0) (periplasm), EC 3.1.1.5
   1-octadecanoyl-sn-glycerol 3-phosphate + H2O → Glycerol 3-phosphate + H+ + Octadecanoate (n-C18:0)  (periplasm)
   Genes: WP_024955407.1

138. Phospholipase A2 (phosphatidate, n-C18:1) (periplasm)
   H2O + 1,2-dioctadec-11-enoyl-sn-glycerol 3-phosphate → 1-octadec-11-enoyl-sn-glycerol 3-phosphate + H+ + Octadecenoate (n-C18:1)  (periplasm)
   Genes: WP_084607350.1

139. Lysophospholipase L1 (2-acylglycerophosphotidate, n-C18:1) (periplasm)
   1-octadec-11-enoyl-sn-glycerol 3-phosphate + H2O → Glycerol 3-phosphate + H+ + Octadecenoate (n-C18:1)  (periplasm)
   Genes: WP_024955407.1

140. Phospholipase A2 (phosphatidylethanolamine, n-C12:0) (periplasm)
   H2O + Phosphatidylethanolamine (didodecanoyl, n-C12:0) → 1-Acyl-sn-glycero-3-phosphoethanolamine (n-C12:0) + Dodecanoate (n-C12:0) + H+  (periplasm)
   Genes: WP_084607350.1

141. Lysophospholipase L1 (2-acylglycerophosphoethanolamine, n-C12:0) (periplasm)
   1-Acyl-sn-glycero-3-phosphoethanolamine (n-C12:0) + H2O → Dodecanoate (n-C12:0) + Sn-Glycero-3-phosphoethanolamine + H+  (periplasm)
   Genes: WP_024955407.1

142. Phospholipase A2 (phosphatidylethanolamine, n-C14:0) (periplasm)
   H2O + Phosphatidylethanolamine (ditetradecanoyl, n-C14:0) → 1-Acyl-sn-glycero-3-phosphoethanolamine (n-C14:0) + H+ + Tetradecanoate (n-C14:0)  (periplasm)
   Genes: WP_084607350.1

143. Lysophospholipase L1 (2-acylglycerophosphoethanolamine, n-C14:0) (periplasm)
   1-Acyl-sn-glycero-3-phosphoethanolamine (n-C14:0) + H2O → Sn-Glycero-3-phosphoethanolamine + H+ + Tetradecanoate (n-C14:0)  (periplasm)
   Genes: WP_024955407.1

144. Phospholipase A2 (phosphatidylethanolamine, n-C14:1) (periplasm)
   H2O + Phosphatidylethanolamine (ditetradec-7-enoyl, n-C14:1) → 1-Acyl-sn-glycero-3-phosphoethanolamine (n-C14:1) + H+ + Tetradecenoate (n-C14:1)  (periplasm)
   Genes: WP_084607350.1

145. Lysophospholipase L1 (2-acylglycerophosphoethanolamine, n-C14:1) (periplasm)
   1-Acyl-sn-glycero-3-phosphoethanolamine (n-C14:1) + H2O → Sn-Glycero-3-phosphoethanolamine + H+ + Tetradecenoate (n-C14:1)  (periplasm)
   Genes: WP_024955407.1

146. Phospholipase A2 (phosphatidylethanolamine, n-C16:0) (periplasm)
   H2O + Phosphatidylethanolamine (dihexadecanoyl, n-C16:0) → 1-Acyl-sn-glycero-3-phosphoethanolamine (n-C16:0) + H+ + Hexadecanoate (n-C16:0)  (periplasm)
   Genes: WP_084607350.1

147. Lysophospholipase L1 (2-acylglycerophosphoethanolamine, n-C16:0) (periplasm)
   1-Acyl-sn-glycero-3-phosphoethanolamine (n-C16:0) + H2O → Sn-Glycero-3-phosphoethanolamine + H+ + Hexadecanoate (n-C16:0)  (periplasm)
   Genes: WP_024955407.1

148. Phospholipase A2 (phosphatidylethanolamine, n-C16:1) (periplasm)
   H2O + Phosphatidylethanolamine (dihexadec-9enoyl, n-C16:1) → 1-Acyl-sn-glycero-3-phosphoethanolamine (n-C16:1) + H+ + Hexadecenoate (n-C16:1)  (periplasm)
   Genes: WP_084607350.1

149. Lysophospholipase L1 (2-acylglycerophosphoethanolamine, n-C16:1) (periplasm)
   1-Acyl-sn-glycero-3-phosphoethanolamine (n-C16:1) + H2O → Sn-Glycero-3-phosphoethanolamine + H+ + Hexadecenoate (n-C16:1)  (periplasm)
   Genes: WP_024955407.1

150. Phospholipase A2 (phosphatidylethanolamine, n-C18:0) (periplasm)
   H2O + Phosphatidylethanolamine (dioctadecanoyl, n-C18:0) → 1-Acyl-sn-glycero-3-phosphoethanolamine (n-C18:0) + H+ + Octadecanoate (n-C18:0)  (periplasm)
   Genes: WP_084607350.1

151. Lysophospholipase L1 (2-acylglycerophosphoethanolamine, n-C18:0) (periplasm)
   1-Acyl-sn-glycero-3-phosphoethanolamine (n-C18:0) + H2O → Sn-Glycero-3-phosphoethanolamine + H+ + Octadecanoate (n-C18:0)  (periplasm)
   Genes: WP_024955407.1

152. Phospholipase A2 (phosphatidylethanolamine, n-C18:1) (periplasm)
   H2O + Phosphatidylethanolamine (dioctadec-11-enoyl, n-C18:1) → 1-Acyl-sn-glycero-3-phosphoethanolamine (n-C18:1) + H+ + Octadecenoate (n-C18:1)  (periplasm)
   Genes: WP_084607350.1

153. Lysophospholipase L1 (2-acylglycerophosphoethanolamine, n-C18:1) (periplasm)
   1-Acyl-sn-glycero-3-phosphoethanolamine (n-C18:1) + H2O → Sn-Glycero-3-phosphoethanolamine + H+ + Octadecenoate (n-C18:1)  (periplasm)
   Genes: WP_024955407.1

154. Sulfite reductase
   5 H+ + 3 NADH + Sulfite → 3 H2O + Hydrogen sulfide + 3 NAD+  (cytosol)

Genes: WP_024953601.1, WP_037940863.1, WP_024954857.1, WP_084607332.1, WP_024954840.1, WP_024954640.1, WP_024955127.1, WP_024954835.1, WP_024955100.1, WP_024955131.1, WP_024955371.1, WP_024955407.1, WP_084607350.1, WP_024954335.1